FMN biosynthesis in Sphingobium yanoikuyae ATCC 51230

Class: Cofactor biosynthesis. Proteins placed by automatic annotation (unreviewed entries).

Sub-pathway: FMN from riboflavin (ATP route)
Step 1 of 1: riboflavin kinase (EC 2.7.1.26); FAD synthase (EC 2.7.7.2). Genes: HMPREF9718_04408 (K9D653)
  riboflavin + ATP = FMN + ADP + H(+) [RHEA:14357]
  FMN + ATP + H(+) = FAD + diphosphate [RHEA:17237]
